N-Glycan biosynthesis in Lachancea thermotolerans
Subsystem of ecModel_batch (Yeast-Species-GEMs, ec_Lachancea_thermotolerans_GEM), a genome-scale metabolic model of Lachancea thermotolerans. It holds 3 reactions and 3 genes.

1. beta-1,4 mannosyltransferase, EC 2.4.1.142
   GDP-alpha-D-mannose + N,N'-diacetylchitobiosyldiphosphodolichol -> beta-D-mannosyldiacetylchitobiosyldiphosphodolichol + GDP  (cytoplasm)
   Genes: ALG1

2. dolichol kinase, EC 2.7.1.108
   CTP + dolichol -> CDP + dolichyl phosphate + H+  (cytoplasm)
   Genes: SEC59

3. dolichyl-phosphate D-mannosyltransferase (No1)
   dolichyl phosphate [cytoplasm] + GDP-alpha-D-mannose [cytoplasm] + 3.9179e-06 prot_C5DB96 [cytoplasm] -> dolichyl D-mannosyl phosphate [endoplasmic reticulum] + GDP [cytoplasm]
   Genes: DPM1